MapMan bin: Cytoskeleton organisation > microfilament network > actin polymerisation > Arp2/3 actin polymerization initiation complex > component ArpC3
Species: Lupinus albus
Database: MapMan bin assignment (PLAZA 5.0)
Identifier: 20.2.2.1.5
Parent bin: Cytoskeleton organisation > microfilament network > actin polymerisation > Arp2/3 actin polymerization initiation complex

Genes assigned to this bin (2):
- Lalb_Chr12g0198311
- Lalb_Chr13g0301391
